Organism: Homo sapiens

Components:
PDSS1 (All trans-polyprenyl-diphosphate synthase PDSS1, UniProt Q5T2R2)
MARVELD2 (MARVEL domain-containing protein 2, UniProt Q8N4S9)
ACAD9 (Complex I assembly factor ACAD9, mitochondrial, UniProt Q9H845)

hu.MAP: huMAP3_10574.1
Evidence: machine learning method evidence used in automatic assertion (ECO:0008004)

Complex: Predicted complex ACAD9-MARVELD2-PDSS1
Complex Portal accession: CPX-24222